Pentose phosphate pathway in Cribrihabitans marinus

Class: Carbohydrate degradation. Proteins placed by automatic annotation (unreviewed entries).

Sub-pathway: D-ribose 5-phosphate from D-ribulose 5-phosphate (non-oxidative stage)
Step 1 of 1: ribose-5-phosphate isomerase (EC 5.3.1.6). Genes: rpiA (SAMN05444007_102299, A0A1H6TEB2)
  aldehydo-D-ribose 5-phosphate = D-ribulose 5-phosphate [RHEA:14657]

Sub-pathway: D-glyceraldehyde 3-phosphate and beta-D-fructose 6-phosphate from D-ribose 5-phosphate and D-xylulose 5-phosphate (non-oxidative stage)
Step 2 of 3: transaldolase (EC 2.2.1.2). Genes: tal (SAMN05444007_10652, A0A1H7AL07)
  D-sedoheptulose 7-phosphate + D-glyceraldehyde 3-phosphate = D-erythrose 4-phosphate + beta-D-fructose 6-phosphate [RHEA:17053]

Sub-pathway: D-ribulose 5-phosphate from D-glucose 6-phosphate (oxidative stage)
Step 1 of 3: glucose-6-phosphate dehydrogenase (NADP(+)) (EC 1.1.1.49); glucose-6-phosphate dehydrogenase [NAD(P)(+)] (EC 1.1.1.363). Genes: zwf (SAMN05444007_103293, A0A1H6W7V6), zwf (SAMN05444007_106132, A0A1H7AR11)
  D-glucose 6-phosphate + NADP(+) = 6-phospho-D-glucono-1,5-lactone + NADPH + H(+) [RHEA:15841]
Step 2 of 3: 6-phosphogluconolactonase (EC 3.1.1.31). Genes: pgl (SAMN05444007_103294, A0A1H6W3I7)
  6-phospho-D-glucono-1,5-lactone + H2O = 6-phospho-D-gluconate + H(+) [RHEA:12556]
